Transport, extracellular in Kandleria vitulina DSM 20405
Subsystem of AGORA2 Kandleria vitulina DSM 20405, a genome-scale metabolic model of Kandleria vitulina DSM 20405, version 2.01. It holds 113 reactions and 80 genes.
Reactions are grouped by the subsystem they have in other AGORA2 strains.

1. meso-2,6-Diaminoheptanedioate transport via proton symport, reversible (26DAPt2r)
   meso-2,6-Diaminoheptanedioate [extracellular] + proton [extracellular] <-> meso-2,6-Diaminoheptanedioate [cytoplasm] + proton [cytoplasm]

2. Acetaldehyde Reversible Transport (ACALDt)
   Acetaldehyde [extracellular] <-> Acetaldehyde [cytoplasm]

3. N-Acetyl-D-glucosamine transport via PEP:Pyr PTS (ACGApts), EC 2.7.1.69
   N-acetyl-D-glucosamine [extracellular] + Phosphoenolpyruvate [cytoplasm] -> N-acetyl-D-glucosamine 6-phosphate(2-) [cytoplasm] + Pyruvate [cytoplasm]
   Genes: g.241318.CDS.870 and g.241318.CDS.434 and unknown genes

4. acetate transporter (ACtr)
   Acetate [extracellular] <-> Acetate [cytoplasm]

5. L-alanyl-L-aspartate transport via ABC system (ALAASPabc)
   L-alanyl-L-aspartate [extracellular] + ATP [cytoplasm] + Water [cytoplasm] -> ADP [cytoplasm] + L-alanyl-L-aspartate [cytoplasm] + proton [cytoplasm] + hydrogenphosphate [cytoplasm]
   Genes: g.241318.CDS.1153 or g.241318.CDS.1207 or g.241318.CDS.1328 or g.241318.CDS.1466 or g.241318.CDS.1755

6. L-alanyl-L-glutamine transport via ABC system (ALAGLNabc)
   L-alanyl-L-glutamine [extracellular] + ATP [cytoplasm] + Water [cytoplasm] -> ADP [cytoplasm] + L-alanyl-L-glutamine [cytoplasm] + proton [cytoplasm] + hydrogenphosphate [cytoplasm]
   Genes: g.241318.CDS.1153 or g.241318.CDS.1207 or g.241318.CDS.1328 or g.241318.CDS.1755 or g.241318.CDS.1466

7. L-alanyl-L-glutamate transport via ABC system (ALAGLUabc)
   L-alanyl-L-glutamate [extracellular] + ATP [cytoplasm] + Water [cytoplasm] -> ADP [cytoplasm] + L-alanyl-L-glutamate [cytoplasm] + proton [cytoplasm] + hydrogenphosphate [cytoplasm]
   Genes: g.241318.CDS.1153 or g.241318.CDS.1207 or g.241318.CDS.1328 or g.241318.CDS.1755 or g.241318.CDS.1466

8. L-alanylglycine transport via ABC system (ALAGLYabc)
   L-alanylglycine [extracellular] + ATP [cytoplasm] + Water [cytoplasm] -> ADP [cytoplasm] + L-alanylglycine [cytoplasm] + proton [cytoplasm] + hydrogenphosphate [cytoplasm]
   Genes: g.241318.CDS.1153 or g.241318.CDS.1207 or g.241318.CDS.1328 or g.241318.CDS.1466 or g.241318.CDS.1755

9. L-alanyl-L-histidine transport via ABC system (ALAHISabc)
   L-alanyl-L-histidine [extracellular] + ATP [cytoplasm] + Water [cytoplasm] -> ADP [cytoplasm] + L-alanyl-L-histidine [cytoplasm] + proton [cytoplasm] + hydrogenphosphate [cytoplasm]
   Genes: g.241318.CDS.1153 or g.241318.CDS.1207 or g.241318.CDS.1328 or g.241318.CDS.1466 or g.241318.CDS.1755

10. L-alanyl-L-leucine transport via ABC system (ALALEUabc)
   L-alanyl-L-leucine [extracellular] + ATP [cytoplasm] + Water [cytoplasm] -> ADP [cytoplasm] + L-alanyl-L-leucine [cytoplasm] + proton [cytoplasm] + hydrogenphosphate [cytoplasm]
   Genes: g.241318.CDS.1153 or g.241318.CDS.1207 or g.241318.CDS.1328 or g.241318.CDS.1755 or g.241318.CDS.1466

11. L-alanyl-L-threonine transport via ABC system (ALATHRabc)
   L-alanyl-L-threonine [extracellular] + ATP [cytoplasm] + Water [cytoplasm] -> ADP [cytoplasm] + L-alanyl-L-threonine [cytoplasm] + proton [cytoplasm] + hydrogenphosphate [cytoplasm]
   Genes: g.241318.CDS.1153 or g.241318.CDS.1207 or g.241318.CDS.1328 or g.241318.CDS.1755 or g.241318.CDS.1466

12. arbutin transport via PEP:Pyr PTS (ARBTpts)
   Arbutin [extracellular] + Phosphoenolpyruvate [cytoplasm] -> Arbutin 6-phosphate [cytoplasm] + Pyruvate [cytoplasm]
   Genes: unknown genes and g.241318.CDS.434 and unknown gene and g.241318.CDS.870

13. L-arabinose transport via ABC system (ARBabc), EC 3.6.3.17
   L-arabinose [extracellular] + ATP [cytoplasm] + Water [cytoplasm] -> ADP [cytoplasm] + L-arabinose [cytoplasm] + proton [cytoplasm] + hydrogenphosphate [cytoplasm]
   Genes: (g.241318.CDS.1793 and g.241318.CDS.1576 and g.241318.CDS.1839) or g.241318.CDS.724 or g.241318.CDS.1934

14. Biotin transport via ABC system (BTNabc)
   ATP [cytoplasm] + Biotin [extracellular] + Water [cytoplasm] -> ADP [cytoplasm] + Biotin [cytoplasm] + proton [cytoplasm] + hydrogenphosphate [cytoplasm]
   Genes: g.241318.CDS.1596

15. Calcium transport via proton antiport, irreversible (CAt4i)
   calcium(2+) [extracellular] + proton [cytoplasm] -> calcium(2+) [cytoplasm] + proton [extracellular]

16. cadmium transport out via ABC system (CD2abc1), EC 3.6.3.3, 3.6.3.46
   ATP [cytoplasm] + Cadmium [cytoplasm] + Water [cytoplasm] -> ADP [cytoplasm] + Cadmium [extracellular] + proton [cytoplasm] + hydrogenphosphate [cytoplasm]
   Genes: g.241318.CDS.1123 or g.241318.CDS.884 or g.241318.CDS.1977

17. cellobiose transport via PEPPyr PTS (CELBpts)
   cellobiose [extracellular] + Phosphoenolpyruvate [cytoplasm] -> 6-Phospho-beta-D-glucosyl-(1,4)-D-glucose [cytoplasm] + Pyruvate [cytoplasm]
   Genes: (g.241318.CDS.1127 and (g.241318.CDS.1320 or g.241318.CDS.2021)) or g.241318.CDS.308 or g.241318.CDS.319 or g.241318.CDS.649 or g.241318.CDS.1795 or g.241318.CDS.490 or g.241318.CDS.501 or g.241318.CDS.1610

18. L-cysteinylglycine transport via ABC system (CGLYabc)
   ATP [cytoplasm] + L-cysteinylglycine [extracellular] + Water [cytoplasm] -> ADP [cytoplasm] + L-cysteinylglycine [cytoplasm] + proton [cytoplasm] + hydrogenphosphate [cytoplasm]
   Genes: g.241318.CDS.1153 or g.241318.CDS.1207 or g.241318.CDS.1328 or g.241318.CDS.1755 or g.241318.CDS.1466

19. CO2 Transporter via Diffusion (CO2t)
   Carbon dioxide [extracellular] <-> Carbon dioxide [cytoplasm]

20. cobalt transport in/out via permease (no H+) (COBALTt5)
   Co2+ [cytoplasm] <-> Co2+ [extracellular]

21. chromate transport out via proton antiport (CRO4t3)
   chromate [cytoplasm] + proton [extracellular] <-> chromate [extracellular] + proton [cytoplasm]
   Genes: g.241318.CDS.183 or g.241318.CDS.34

22. D-Lactate Transport via Proton Symport (D_LACt2)
   proton [extracellular] + D-lactate [extracellular] <-> proton [cytoplasm] + D-lactate [cytoplasm]

23. ethanol reversible transport via proton symport (ETOHt2r)
   Ethanol [extracellular] + proton [extracellular] <-> Ethanol [cytoplasm] + proton [cytoplasm]

24. iron (II) transport via ABC system (FE2abc)
   ATP [cytoplasm] + Fe2+ [extracellular] + Water [cytoplasm] -> ADP [cytoplasm] + Fe2+ [cytoplasm] + proton [cytoplasm] + hydrogenphosphate [cytoplasm]
   Genes: g.241318.CDS.51 or g.241318.CDS.1605

25. iron (III) transport via ABC system (FE3abc), EC 3.6.3.30
   ATP [cytoplasm] + Fe3+ [extracellular] + Water [cytoplasm] -> ADP [cytoplasm] + Fe3+ [cytoplasm] + proton [cytoplasm] + hydrogenphosphate [cytoplasm]

26. Folate Transport via Proton Symport (FOLt)
   Folate [extracellular] + proton [extracellular] <-> Folate [cytoplasm] + proton [cytoplasm]

27. formate transport via diffusion (FORt)
   Formate [extracellular] <-> Formate [cytoplasm]

28. D-fructose transport via PEP:Pyr PTS (FRUpts)
   D-Fructose [extracellular] + Phosphoenolpyruvate [cytoplasm] -> D-Fructose 1-phosphate [cytoplasm] + Pyruvate [cytoplasm]
   Genes: g.241318.CDS.178 and g.241318.CDS.434 and g.241318.CDS.178 and g.241318.CDS.870 and g.241318.CDS.178

29. Galactitol transport via PEP:Pyr PTS (GALTpts)
   galactitol [extracellular] + Phosphoenolpyruvate [cytoplasm] -> Galactitol 1-phosphate [cytoplasm] + Pyruvate [cytoplasm]
   Genes: g.241318.CDS.870 and unknown gene and g.241318.CDS.434 and unknown genes

30. D-galactose transport via ABC system (GALabc), EC 3.6.3.17
   ATP [cytoplasm] + D-Galactose [extracellular] + Water [cytoplasm] -> ADP [cytoplasm] + D-Galactose [cytoplasm] + proton [cytoplasm] + hydrogenphosphate [cytoplasm]

31. D-glucosamine transport via PEP:Pyr PTS (GAMpts)
   D-Glucosamine [extracellular] + Phosphoenolpyruvate [cytoplasm] -> D-Glucosamine 6-phosphate [cytoplasm] + Pyruvate [cytoplasm]
   Genes: g.241318.CDS.434 and g.241318.CDS.870

32. D-glucose transport via ABC system (GLCabc), EC 3.6.3.17
   ATP [cytoplasm] + D-glucose [extracellular] + Water [cytoplasm] -> ADP [cytoplasm] + D-glucose [cytoplasm] + proton [cytoplasm] + hydrogenphosphate [cytoplasm]
   Genes: (g.241318.CDS.1576 and g.241318.CDS.1839 and g.241318.CDS.1793) or g.241318.CDS.1934 or g.241318.CDS.724

33. D-glucose transport via PEP:Pyr PTS (GLCpts)
   D-glucose [extracellular] + Phosphoenolpyruvate [cytoplasm] -> D-Glucose 6-phosphate [cytoplasm] + Pyruvate [cytoplasm]
   Genes: (unknown gene and g.241318.CDS.524 and g.241318.CDS.524) or (g.241318.CDS.524 and g.241318.CDS.434 and g.241318.CDS.870 and g.241318.CDS.524 and unknown gene) or (g.241318.CDS.1028 and g.241318.CDS.1028)

34. L-glutamine transport via ABC system (GLNabc), EC 3.6.3.21
   ATP [cytoplasm] + L-glutamine [extracellular] + Water [cytoplasm] -> ADP [cytoplasm] + L-glutamine [cytoplasm] + proton [cytoplasm] + hydrogenphosphate [cytoplasm]
   Genes: (g.241318.CDS.787 or g.241318.CDS.516 or g.241318.CDS.48) and unknown gene and (g.241318.CDS.787 or g.241318.CDS.48)

35. L-glutamate transport via proton symport, reversible (GLUt2r)
   L-glutamate [extracellular] + proton [extracellular] <-> L-glutamate [cytoplasm] + proton [cytoplasm]
   Genes: g.241318.CDS.2066

36. Na+/glutamate symport (reversible) (GLUt4r)
   L-glutamate [extracellular] + Sodium [extracellular] <-> L-glutamate [cytoplasm] + Sodium [cytoplasm]
   Genes: g.241318.CDS.2066

37. Glycyl-L-asparagine transport via ABC system (GLYASNabc)
   ATP [cytoplasm] + Glycyl-L-asparagine [extracellular] + Water [cytoplasm] -> ADP [cytoplasm] + Glycyl-L-asparagine [cytoplasm] + proton [cytoplasm] + hydrogenphosphate [cytoplasm]
   Genes: g.241318.CDS.1153 or g.241318.CDS.1207 or g.241318.CDS.1328 or g.241318.CDS.1755 or g.241318.CDS.1466

38. Glycyl-L-aspartate transport via ABC system (GLYASPabc)
   ATP [cytoplasm] + Glycyl-L-aspartate [extracellular] + Water [cytoplasm] -> ADP [cytoplasm] + Glycyl-L-aspartate [cytoplasm] + proton [cytoplasm] + hydrogenphosphate [cytoplasm]
   Genes: g.241318.CDS.1153 or g.241318.CDS.1207 or g.241318.CDS.1328 or g.241318.CDS.1466 or g.241318.CDS.1755

39. Glycine betaine transport via ABC system (GLYBabc)
   ATP [cytoplasm] + glycine betaine [extracellular] + Water [cytoplasm] -> ADP [cytoplasm] + glycine betaine [cytoplasm] + proton [cytoplasm] + hydrogenphosphate [cytoplasm]
   Genes: g.241318.CDS.991 or g.241318.CDS.1550 or g.241318.CDS.1191

40. Gly-Cys ABC transporter (GLYCYSabc)
   ATP [cytoplasm] + Gly-Cys [extracellular] + Water [cytoplasm] -> ADP [cytoplasm] + Gly-Cys [cytoplasm] + proton [cytoplasm] + hydrogenphosphate [cytoplasm]
   Genes: g.241318.CDS.1153 or g.241318.CDS.1207 or g.241318.CDS.1328 or g.241318.CDS.1755 or g.241318.CDS.1466

41. Glycyl-L-glutamine transport via ABC system (GLYGLNabc)
   ATP [cytoplasm] + Glycyl-L-glutamine [extracellular] + Water [cytoplasm] -> ADP [cytoplasm] + Glycyl-L-glutamine [cytoplasm] + proton [cytoplasm] + hydrogenphosphate [cytoplasm]
   Genes: g.241318.CDS.1153 or g.241318.CDS.1207 or g.241318.CDS.1328 or g.241318.CDS.1466 or g.241318.CDS.1755

42. Glycyl-L-glutamate transport via ABC system (GLYGLUabc)
   ATP [cytoplasm] + Glycyl-L-glutamate [extracellular] + Water [cytoplasm] -> ADP [cytoplasm] + Glycyl-L-glutamate [cytoplasm] + proton [cytoplasm] + hydrogenphosphate [cytoplasm]
   Genes: g.241318.CDS.1153 or g.241318.CDS.1207 or g.241318.CDS.1328 or g.241318.CDS.1755 or g.241318.CDS.1466

43. Transport of Glycylleucine by the Apical Pept1 Amino Acid Transporters (GLYLEUPEPT1tc)
   Glycylleucine [extracellular] + proton [extracellular] -> Glycylleucine [cytoplasm] + proton [cytoplasm]
   Genes: g.241318.CDS.1153 or g.241318.CDS.1207 or g.241318.CDS.1328 or g.241318.CDS.1755 or g.241318.CDS.1466

44. Glycyl-L-methionine transport via ABC system (GLYMETabc)
   ATP [cytoplasm] + Glycyl-L-methionine [extracellular] + Water [cytoplasm] -> ADP [cytoplasm] + Glycyl-L-methionine [cytoplasm] + proton [cytoplasm] + hydrogenphosphate [cytoplasm]
   Genes: g.241318.CDS.1153 or g.241318.CDS.1207 or g.241318.CDS.1328 or g.241318.CDS.1755 or g.241318.CDS.1466

45. Glycyl-L-phenylalanine transport via ABC system (GLYPHEabc)
   ATP [cytoplasm] + Glycylphenylalanine [extracellular] + Water [cytoplasm] -> ADP [cytoplasm] + Glycylphenylalanine [cytoplasm] + proton [cytoplasm] + hydrogenphosphate [cytoplasm]
   Genes: g.241318.CDS.1153 or g.241318.CDS.1207 or g.241318.CDS.1328 or g.241318.CDS.1755 or g.241318.CDS.1466

46. Glycyl-L-proline transport via ABC system (GLYPROabc)
   ATP [cytoplasm] + Glycylproline [extracellular] + Water [cytoplasm] -> ADP [cytoplasm] + Glycylproline [cytoplasm] + proton [cytoplasm] + hydrogenphosphate [cytoplasm]
   Genes: g.241318.CDS.1153 or g.241318.CDS.1207 or g.241318.CDS.1328 or g.241318.CDS.1755 or g.241318.CDS.1466

47. Glycyl-L-tyrosine transport via ABC system (GLYTYRabc)
   ATP [cytoplasm] + Glycyl-L-tyrosine [extracellular] + Water [cytoplasm] -> ADP [cytoplasm] + Glycyl-L-tyrosine [cytoplasm] + proton [cytoplasm] + hydrogenphosphate [cytoplasm]
   Genes: g.241318.CDS.1153 or g.241318.CDS.1207 or g.241318.CDS.1328 or g.241318.CDS.1755 or g.241318.CDS.1466

48. guanine transport in via proton symport (GUAt2)
   Guanine [extracellular] + proton [extracellular] -> Guanine [cytoplasm] + proton [cytoplasm]

49. H2O Transport via Diffusion (H2Ot)
   Water [extracellular] <-> Water [cytoplasm]

50. Heme transport via ABC system (HEMEti), EC 3.6.3.41
   ATP [cytoplasm] + Water [cytoplasm] + Protoheme [extracellular] -> ADP [cytoplasm] + proton [cytoplasm] + Protoheme [cytoplasm] + hydrogenphosphate [cytoplasm]

51. Mercury (Hg+2) ABC transporter (HG2abc)
   ATP [cytoplasm] + Water [cytoplasm] + Hg2+ [cytoplasm] -> ADP [cytoplasm] + proton [cytoplasm] + Hg2+ [extracellular] + hydrogenphosphate [cytoplasm]
   Genes: g.241318.CDS.884 or g.241318.CDS.1123 or g.241318.CDS.1977

52. Hypoxanthine transport irreversible (HYXNti)
   Hypoxanthine [extracellular] -> Hypoxanthine [cytoplasm]
   Genes: g.241318.CDS.1437

53. L-isoleucine transport via ABC system (ILEabc)
   ATP [cytoplasm] + Water [cytoplasm] + L-isoleucine [extracellular] -> ADP [cytoplasm] + proton [cytoplasm] + L-isoleucine [cytoplasm] + hydrogenphosphate [cytoplasm]
   Genes: g.241318.CDS.262 or g.241318.CDS.301 or g.241318.CDS.551 or g.241318.CDS.407 or g.241318.CDS.895

54. Lactose transport via PEP:Pyr PTS (LACpts), EC 2.8.3.1
   Lactose [extracellular] + Phosphoenolpyruvate [cytoplasm] -> Lactose 6-phosphate [cytoplasm] + Pyruvate [cytoplasm]
   Genes: g.241318.CDS.1220 or g.241318.CDS.1332 or g.241318.CDS.1220

55. L-leucine transport via ABC system (LEUabc)
   ATP [cytoplasm] + Water [cytoplasm] + L-leucine [extracellular] -> ADP [cytoplasm] + proton [cytoplasm] + L-leucine [cytoplasm] + hydrogenphosphate [cytoplasm]
   Genes: g.241318.CDS.262 or g.241318.CDS.301 or g.241318.CDS.551 or g.241318.CDS.407 or g.241318.CDS.895

56. L-lysine transport via ABC system (LYSabc), EC 3.6.3.21
   ATP [cytoplasm] + Water [cytoplasm] + L-lysine [extracellular] -> ADP [cytoplasm] + proton [cytoplasm] + L-lysine [cytoplasm] + hydrogenphosphate [cytoplasm]
   Genes: g.241318.CDS.1148

57. L-Lactate Reversible Transport via Proton Symport (L_LACt2r)
   proton [extracellular] + L-lactate [extracellular] <-> proton [cytoplasm] + L-lactate [cytoplasm]
   Genes: g.241318.CDS.1620

58. maltohexaose transport via ABC system (MALTHXabc)
   ATP [cytoplasm] + Water [cytoplasm] + Maltohexaose [extracellular] -> ADP [cytoplasm] + proton [cytoplasm] + Maltohexaose [cytoplasm] + hydrogenphosphate [cytoplasm]
   Genes: g.241318.CDS.124 or g.241318.CDS.865 or g.241318.CDS.135

59. Maltotriose transport via ABC system (MALTTRabc), EC 3.6.3
   ATP [cytoplasm] + Water [cytoplasm] + maltotriose [extracellular] -> ADP [cytoplasm] + proton [cytoplasm] + maltotriose [cytoplasm] + hydrogenphosphate [cytoplasm]
   Genes: g.241318.CDS.865 and g.241318.CDS.124 and g.241318.CDS.135 and unknown gene

60. maltose transport via ABC system (MALTabc), EC 3.6.3.19
   ATP [cytoplasm] + Water [cytoplasm] + Maltose [extracellular] -> ADP [cytoplasm] + proton [cytoplasm] + Maltose [cytoplasm] + hydrogenphosphate [cytoplasm]
   Genes: (g.241318.CDS.1793 and g.241318.CDS.1576 and g.241318.CDS.1839) or g.241318.CDS.724 or g.241318.CDS.1934 or (g.241318.CDS.124 and g.241318.CDS.865 and g.241318.CDS.135)

61. maltose transport via PEP:Pyr PTS (MALTpts)
   Maltose [extracellular] + Phosphoenolpyruvate [cytoplasm] -> Maltose 6-phosphate [cytoplasm] + Pyruvate [cytoplasm]
   Genes: g.241318.CDS.1028 and g.241318.CDS.870 and g.241318.CDS.1028 and g.241318.CDS.434

62. mannotriose transport via ABC transporter (MANTRabc)
   ATP [cytoplasm] + Water [cytoplasm] + mannotriose (beta-1,4) [extracellular] -> ADP [cytoplasm] + proton [cytoplasm] + mannotriose (beta-1,4) [cytoplasm] + hydrogenphosphate [cytoplasm]

63. mannose transport via ABC transporter (MANabc)
   ATP [cytoplasm] + Water [cytoplasm] + D-Mannose [extracellular] -> ADP [cytoplasm] + proton [cytoplasm] + D-Mannose [cytoplasm] + hydrogenphosphate [cytoplasm]

64. D-mannose transport via PEP:Pyr PTS (MANpts)
   D-Mannose [extracellular] + Phosphoenolpyruvate [cytoplasm] -> D-Mannose 6-phosphate [cytoplasm] + Pyruvate [cytoplasm]
   Genes: g.241318.CDS.2008 or g.241318.CDS.1784 or (g.241318.CDS.434 and (g.241318.CDS.1815 or g.241318.CDS.2026) and g.241318.CDS.870 and (g.241318.CDS.1981 or g.241318.CDS.1899) and (g.241318.CDS.1948 or g.241318.CDS.1815))

65. melibiose transport via ABC system (import) (MELIBabc)
   ATP [cytoplasm] + Water [cytoplasm] + Melibiose [extracellular] -> ADP [cytoplasm] + proton [cytoplasm] + Melibiose [cytoplasm] + hydrogenphosphate [cytoplasm]

66. Melibiose transport in via symport, reversible (MELIBt2r)
   proton [extracellular] + Melibiose [extracellular] <-> proton [cytoplasm] + Melibiose [cytoplasm]
   Genes: g.241318.CDS.255

67. L-methionyl-L-alanine transport via ABC system (METALAabc)
   ATP [cytoplasm] + Water [cytoplasm] + L-methionyl-L-alanine [extracellular] -> ADP [cytoplasm] + proton [cytoplasm] + L-methionyl-L-alanine [cytoplasm] + hydrogenphosphate [cytoplasm]
   Genes: g.241318.CDS.1153 or g.241318.CDS.1207 or g.241318.CDS.1328 or g.241318.CDS.1755 or g.241318.CDS.1466

68. D-methionine transport via ABC system (METDabc)
   ATP [cytoplasm] + Water [cytoplasm] + D-Methionine [extracellular] -> ADP [cytoplasm] + proton [cytoplasm] + D-Methionine [cytoplasm] + hydrogenphosphate [cytoplasm]
   Genes: unknown gene and g.241318.CDS.1654 and g.241318.CDS.1867

69. L-methionine S-oxide transport via ABC system (METSOX1abc)
   ATP [cytoplasm] + Water [cytoplasm] + L-Methionine Sulfoxide [extracellular] -> ADP [cytoplasm] + proton [cytoplasm] + L-Methionine Sulfoxide [cytoplasm] + hydrogenphosphate [cytoplasm]
   Genes: g.241318.CDS.1867 and g.241318.CDS.1654 and unknown gene

70. L-methionine R-oxide transport via ABC system (METSOX2abc)
   ATP [cytoplasm] + Water [cytoplasm] + L-methionine-R-sulfoxide [extracellular] -> ADP [cytoplasm] + proton [cytoplasm] + L-methionine-R-sulfoxide [cytoplasm] + hydrogenphosphate [cytoplasm]
   Genes: unknown gene and g.241318.CDS.1867 and g.241318.CDS.1654

71. L-methionine transport via ABC system (METabc)
   ATP [cytoplasm] + Water [cytoplasm] + L-methionine [extracellular] -> ADP [cytoplasm] + proton [cytoplasm] + L-methionine [cytoplasm] + hydrogenphosphate [cytoplasm]
   Genes: g.241318.CDS.1867 and g.241318.CDS.1654 and unknown gene

72. Menaquinone Secretion/ Uptake (Menaquinone 8) (MK8t)
   Menaquinone 8 [cytoplasm] <-> Menaquinone 8 [extracellular]

73. mannitol transport via PEP:Pyr PTS (MNLpts)
   D-Mannitol [extracellular] + Phosphoenolpyruvate [cytoplasm] -> D-Mannitol 1-phosphate [cytoplasm] + Pyruvate [cytoplasm]
   Genes: unknown gene and g.241318.CDS.434 and unknown gene and g.241318.CDS.870 and unknown gene

74. manganese transport in via proton symport (MNt2)
   proton [extracellular] + Mn2+ [extracellular] -> proton [cytoplasm] + Mn2+ [cytoplasm]

75. Nicotinic acid transport by proton symport reversible (NACt2r)
   proton [cytoplasm] + Nicotinate [cytoplasm] <-> proton [extracellular] + Nicotinate [extracellular]

76. Transport of Ammonium ion (NH4tb), EC 3.2.1.18
   Ammonium [extracellular] <-> Ammonium [cytoplasm]

77. O2 Transport (Diffusion) (O2t)
   O2 [extracellular] <-> O2 [cytoplasm]

78. Fatty Acid Transport via Diffusion (OCDCAtr)
   octadecanoate (n-C18:0) [extracellular] <-> octadecanoate (n-C18:0) [cytoplasm]

79. Lead (Pb+2) ABC transporter (PBt)
   ATP [cytoplasm] + Water [cytoplasm] + Lead [cytoplasm] -> ADP [cytoplasm] + proton [cytoplasm] + Lead [extracellular] + hydrogenphosphate [cytoplasm]
   Genes: g.241318.CDS.1977 or g.241318.CDS.1123 or g.241318.CDS.884

80. L-phenylalanine reversible transport via proton symport (PHEt2r)
   proton [extracellular] + L-phenylalanine [extracellular] <-> proton [cytoplasm] + L-phenylalanine [cytoplasm]

81. PIt7ir
   3 Sodium [extracellular] + hydrogenphosphate [extracellular] -> 3 Sodium [cytoplasm] + hydrogenphosphate [cytoplasm]
   Genes: g.241318.CDS.1879

82. Pantothenate sodium symporter (PNTOt4)
   Sodium [extracellular] + (R)-Pantothenate [extracellular] -> Sodium [cytoplasm] + (R)-Pantothenate [cytoplasm]

83. 3-phenylpropionate transport via proton symport, reversible (PPPNt2r)
   proton [extracellular] + Phenylpropanoate [extracellular] <-> proton [cytoplasm] + Phenylpropanoate [cytoplasm]
   Genes: g.241318.CDS.1195

84. L-proline transport via ABC system (PROabc)
   ATP [cytoplasm] + Water [cytoplasm] + L-proline [extracellular] -> ADP [cytoplasm] + proton [cytoplasm] + hydrogenphosphate [cytoplasm] + L-proline [cytoplasm]
   Genes: g.241318.CDS.991 or g.241318.CDS.1550 or g.241318.CDS.1191

85. Putrescine-ABC transport (PTRCabc), EC 3.6.3.31
   ATP [cytoplasm] + Water [cytoplasm] + Putrescine [extracellular] -> ADP [cytoplasm] + proton [cytoplasm] + hydrogenphosphate [cytoplasm] + Putrescine [cytoplasm]
   Genes: g.241318.CDS.1789 and unknown genes and g.241318.CDS.1927 and g.241318.CDS.1142 and unknown gene

86. Pyridoxamine transport via ECF transporter (PYDAMabc)
   ATP [cytoplasm] + Water [cytoplasm] + Pyridoxamine [extracellular] -> ADP [cytoplasm] + proton [cytoplasm] + hydrogenphosphate [cytoplasm] + Pyridoxamine [cytoplasm]

87. Pyridoxine transport via ECF transporter (PYDXNabc)
   ATP [cytoplasm] + Water [cytoplasm] + Pyridoxine [extracellular] -> ADP [cytoplasm] + proton [cytoplasm] + hydrogenphosphate [cytoplasm] + Pyridoxine [cytoplasm]

88. Pyridoxal transport via ECF transporter (PYDXabc)
   ATP [cytoplasm] + Water [cytoplasm] + Pyridoxal [extracellular] -> ADP [cytoplasm] + proton [cytoplasm] + hydrogenphosphate [cytoplasm] + Pyridoxal [cytoplasm]

89. riboflavin transport in via proton symport reversible (RIBFLVt2r)
   proton [extracellular] + Riboflavin [extracellular] <-> proton [cytoplasm] + Riboflavin [cytoplasm]
   Genes: g.241318.CDS.18

90. salicin transport via PEP:Pyr PTS (SALCpts)
   Phosphoenolpyruvate [cytoplasm] + Salicin [extracellular] -> Pyruvate [cytoplasm] + Salicin 6-phosphate [cytoplasm]
   Genes: unknown genes and g.241318.CDS.434 and unknown gene and g.241318.CDS.870

91. D sorbitol transport via PEPPyr PTS (SBTpts)
   Phosphoenolpyruvate [cytoplasm] + D-glucitol [extracellular] -> Pyruvate [cytoplasm] + D-Sorbitol 6-phosphate [cytoplasm]
   Genes: g.241318.CDS.870 and unknown genes and g.241318.CDS.434

92. Siroheme transport via ABC system (SHEMEabc)
   ATP [cytoplasm] + Water [cytoplasm] + Siroheme [extracellular] -> ADP [cytoplasm] + proton [cytoplasm] + hydrogenphosphate [cytoplasm] + Siroheme [cytoplasm]

93. sulfate transport in via proton symport (SO4t2)
   proton [extracellular] + sulfate [extracellular] <-> proton [cytoplasm] + sulfate [cytoplasm]
   Genes: g.241318.CDS.1746

94. spermidine transport via ABC system (SPMDabc), EC 3.6.3.31
   ATP [cytoplasm] + Water [cytoplasm] + Spermidine [extracellular] -> ADP [cytoplasm] + proton [cytoplasm] + hydrogenphosphate [cytoplasm] + Spermidine [cytoplasm]
   Genes: unknown gene and g.241318.CDS.1142 and g.241318.CDS.1927 and unknown genes and g.241318.CDS.1789

95. stachyose transport via ABC system (import) (STYSabc)
   ATP [cytoplasm] + Water [cytoplasm] + Stachyose [extracellular] -> ADP [cytoplasm] + proton [cytoplasm] + hydrogenphosphate [cytoplasm] + Stachyose [cytoplasm]

96. succinate transport via proton symport (SUCCt2r)
   proton [extracellular] + Succinate [extracellular] <-> proton [cytoplasm] + Succinate [cytoplasm]

97. sucrose transport via PEP:Pyr PTS (SUCpts), EC 2.7.1.69
   Phosphoenolpyruvate [cytoplasm] + Sucrose [extracellular] -> Pyruvate [cytoplasm] + Sucrose 6-phosphate [cytoplasm]
   Genes: g.241318.CDS.870 and (g.241318.CDS.689 or g.241318.CDS.1959 or g.241318.CDS.2036) and (g.241318.CDS.2036 or g.241318.CDS.1959 or g.241318.CDS.689) and g.241318.CDS.434

98. Thiamine Transport in via Proton Antiport (THMt3)
   proton [cytoplasm] + Thiamin [extracellular] <-> proton [extracellular] + Thiamin [cytoplasm]

99. trehalose transport via PEP:Pyr PTS (TREpts), EC 2.7.1.69
   Phosphoenolpyruvate [cytoplasm] + Trehalose [extracellular] -> Pyruvate [cytoplasm] + alpha,alpha-Trehalose 6-phosphate [cytoplasm]
   Genes: g.241318.CDS.870 and unknown genes and g.241318.CDS.434

100. L-tyrosine reversible transport via proton symport (TYRt2r)
   proton [extracellular] + L-tyrosine [extracellular] <-> proton [cytoplasm] + L-tyrosine [cytoplasm]

101. uracil transport in via proton symport (URAt2)
   proton [extracellular] + uracil [extracellular] -> proton [cytoplasm] + uracil [cytoplasm]
   Genes: g.241318.CDS.1950

102. L-valine transport via ABC system (VALabc)
   ATP [cytoplasm] + Water [cytoplasm] + L-valine [extracellular] -> ADP [cytoplasm] + proton [cytoplasm] + hydrogenphosphate [cytoplasm] + L-valine [cytoplasm]
   Genes: g.241318.CDS.262 or g.241318.CDS.301 or g.241318.CDS.551 or g.241318.CDS.407 or g.241318.CDS.895

103. D-Xylose Reversible Transport (XYLt)
   aldehydo-D-xylose [extracellular] <-> aldehydo-D-xylose [cytoplasm]
   Genes: g.241318.CDS.487

104. Major Facilitator(MFS) TCDB:2.A.1.14.6 (r2137)
   Chloride [extracellular] <-> Chloride [cytoplasm]

105. Copper transport via ABC system (Cuabc), EC 3.6.3.4
   ATP [cytoplasm] + Cu2+ [extracellular] + Water [cytoplasm] -> ADP [cytoplasm] + Cu2+ [cytoplasm] + proton [cytoplasm] + hydrogenphosphate [cytoplasm]
   Genes: g.241318.CDS.884 or g.241318.CDS.1123 or g.241318.CDS.1977

106. Copper export via ATPase (Cut1), EC 3.6.3, 3.6.3.4
   ATP [cytoplasm] + Cu2+ [cytoplasm] + Water [cytoplasm] -> ADP [cytoplasm] + Cu2+ [extracellular] + proton [cytoplasm] + hydrogenphosphate [cytoplasm]
   Genes: g.241318.CDS.1977 or g.241318.CDS.884 or g.241318.CDS.1123

107. potassium transport via uniport reversible (facilitated diffusion) (Kt1r)
   potassium [extracellular] <-> potassium [cytoplasm]

108. potassium proton antiporter irreversible (Kt3)
   proton [extracellular] + potassium [cytoplasm] -> proton [cytoplasm] + potassium [extracellular]
   Genes: g.241318.CDS.1533 or g.241318.CDS.1675

109. Zinc transport out via antiport (ZN2t4)
   proton [extracellular] + potassium [extracellular] + Zinc [cytoplasm] <-> proton [cytoplasm] + potassium [cytoplasm] + Zinc [extracellular]

110. magnesium transport via ABC system (MG2abc), EC 3.6.3.2
   ATP [cytoplasm] + Water [cytoplasm] + magnesium [extracellular] -> ADP [cytoplasm] + proton [cytoplasm] + magnesium [cytoplasm] + hydrogenphosphate [cytoplasm]

111. magnesium transport in/out via permease (no H+) (MGt5)
   magnesium [cytoplasm] <-> magnesium [extracellular]
   Genes: g.241318.CDS.1307 or g.241318.CDS.115

112. ornithine transport via ABC system (ORNabc), EC 3.6.3.21
   ATP [cytoplasm] + Water [cytoplasm] + Ornithine [extracellular] -> ADP [cytoplasm] + proton [cytoplasm] + Ornithine [cytoplasm] + hydrogenphosphate [cytoplasm]
   Genes: g.241318.CDS.1148

113. Y+Lat2 Utilized Transport (r1667)
   L-arginine [extracellular] + Ornithine [cytoplasm] <-> L-arginine [cytoplasm] + Ornithine [extracellular]
   Genes: g.241318.CDS.1701

Genes: g.241318.CDS.870, g.241318.CDS.434, g.241318.CDS.1153, g.241318.CDS.1207, g.241318.CDS.1328, g.241318.CDS.1466, g.241318.CDS.1755, g.241318.CDS.1793, g.241318.CDS.1576, g.241318.CDS.1839, g.241318.CDS.724, g.241318.CDS.1934, g.241318.CDS.1596, g.241318.CDS.1123, g.241318.CDS.884, g.241318.CDS.1977, g.241318.CDS.1127, g.241318.CDS.1320, g.241318.CDS.2021, g.241318.CDS.308, g.241318.CDS.319, g.241318.CDS.649, g.241318.CDS.1795, g.241318.CDS.490, g.241318.CDS.501, g.241318.CDS.1610, g.241318.CDS.183, g.241318.CDS.34, g.241318.CDS.51, g.241318.CDS.1605, g.241318.CDS.178, g.241318.CDS.524, g.241318.CDS.1028, g.241318.CDS.787, g.241318.CDS.516, g.241318.CDS.48, g.241318.CDS.2066, g.241318.CDS.991, g.241318.CDS.1550, g.241318.CDS.1191, g.241318.CDS.1437, g.241318.CDS.262, g.241318.CDS.301, g.241318.CDS.551, g.241318.CDS.407, g.241318.CDS.895, g.241318.CDS.1533, g.241318.CDS.1675, g.241318.CDS.1220, g.241318.CDS.1332, g.241318.CDS.1148, g.241318.CDS.1620, g.241318.CDS.124, g.241318.CDS.865, g.241318.CDS.135, g.241318.CDS.2008, g.241318.CDS.1784, g.241318.CDS.1815, g.241318.CDS.2026, g.241318.CDS.1981, g.241318.CDS.1899, g.241318.CDS.1948, g.241318.CDS.255, g.241318.CDS.1654, g.241318.CDS.1867, g.241318.CDS.1307, g.241318.CDS.115, g.241318.CDS.1879, g.241318.CDS.1195, g.241318.CDS.1789, g.241318.CDS.1927, g.241318.CDS.1142, g.241318.CDS.18, g.241318.CDS.1746, g.241318.CDS.689, g.241318.CDS.1959, g.241318.CDS.2036, g.241318.CDS.1950, g.241318.CDS.487, g.241318.CDS.1701